EMBL GEMs Magnetospirillum caucaseum SO 1: Transport, Outer Membrane Porin
Organism: Magnetospirillum caucaseum SO 1
72 reactions and 6 genes.
The model file names no subsystems; reactions are grouped by the subsystem or pathway that their identifiers have in BiGG, VMH, KEGG or MetaCyc, so a group may be only a fragment of its pathway.

- D-Glycerate 2-phosphate [extracellular space] ⇌ D-Glycerate 2-phosphate [periplasm]. D Glycerate 2 phosphate transport via diffusion extracellular to periplasm, encoded by WP_008617827.1.
- 3 Hydroxyphenylacetic acid [extracellular space] ⇌ 3 Hydroxyphenylacetic acid [periplasm]. 3 hydroxyphenylacetic acid transport via diffusion extracellular to periplasm, encoded by WP_008617827.1.
- 3-Phospho-D-glycerate [extracellular space] ⇌ 3-Phospho-D-glycerate [periplasm]. 3 Phospho D glycerate transport via diffusion extracellular to periplasm, encoded by WP_008617827.1.
- Cis-Aconitate [extracellular space] ⇌ Cis-Aconitate [periplasm]. Cisaconitat transport via diffusion extracellular to periplasm, encoded by WP_008617827.1.
- Acetate [extracellular space] ⇌ Acetate [periplasm]. Acetate transport via diffusion (extracellular to periplasm), encoded by WP_008618317.1 or WP_040476744.1.
- D-Alanyl-D-alanine [extracellular space] ⇌ D-Alanyl-D-alanine [periplasm]. D-alanyl-D-alanine (DalaDala) transport via diffusion (extracellular to periplasm), no gene assigned.
- N-Acetyl-D-glucosamine(anhydrous)N-Acetylmuramic acid [extracellular space] ⇌ N-Acetyl-D-glucosamine(anhydrous)N-Acetylmuramic acid [periplasm]. GlcNAc-anhMurNAc transport via diffusion (extracellular to periplasm), no gene assigned.
- Arsenite [extracellular space] ⇌ Arsenite [periplasm]. Arsenite transport via diffusion (extracellular to periplasm), no gene assigned.
- L-Aspartate [extracellular space] ⇌ L-Aspartate [periplasm]. L-aspartate transport via diffusion (extracellular to periplasm), no gene assigned.
- Butyrate (n-C4:0) [extracellular space] ⇌ Butyrate (n-C4:0) [periplasm]. Butyrate transport via diffusion (extracellular to periplasm), encoded by WP_008618317.1 or WP_040476744.1.
- Calcium [extracellular space] ⇌ Calcium [periplasm]. Calcium (Ca+2) transport via diffusion (extracellular to periplasm) (EC 3.6.3.8), encoded by WP_008618317.1 or WP_040476744.1.
- Cadmium [extracellular space] ⇌ Cadmium [periplasm]. Cadmium (Cd+2) transport via diffusion (extracellular to periplasm), encoded by WP_008618317.1 or WP_040476744.1.
- Cellobiose [extracellular space] ⇌ Cellobiose [periplasm]. Cellobiose transport transport via diffusion extracellular to periplasm, encoded by WP_008617827.1.
- Cellobiose [periplasm] → Cellobiose [cytosol]. Cellobiose transport via permease, no gene assigned.
- Chloride [extracellular space] ⇌ Chloride [periplasm]. Chloride (Cl-1) transport via diffusion (extracellular to periplasm), encoded by WP_008618317.1 or WP_040476744.1.
- CO2 [extracellular space] ⇌ CO2 [periplasm]. CO2 transport via diffusion (extracellular to periplasm), encoded by WP_008618317.1 or WP_040476744.1.
- Co2+ [extracellular space] ⇌ Co2+ [periplasm]. Cobalt (Co+2) transport via diffusion (extracellular to periplasm), encoded by WP_008618317.1 or WP_040476744.1.
- D Arabinose [extracellular space] ⇌ D Arabinose [periplasm]. D-arabinose transport via diffusion (extracellular to periplasm), encoded by WP_008617827.1.
- Decanoate (n-C10:0) [extracellular space] ⇌ Decanoate (n-C10:0) [periplasm]. Decanoate transport via diffusion (extracellular to periplasm), no gene assigned.
- D-Lactate [extracellular space] ⇌ D-Lactate [periplasm]. D-lactate transport via diffusion (extracellular to periplasm), no gene assigned.
- Deoxyribose [extracellular space] ⇌ Deoxyribose [periplasm]. Deoxyribose transport via diffusion extracellular to periplasm, encoded by WP_008617827.1.
- Ethanol [extracellular space] ⇌ Ethanol [periplasm]. Ethanol transport via diffusion (extracellular to periplasm), encoded by WP_008618317.1 or WP_040476744.1.
- Formaldehyde [extracellular space] ⇌ Formaldehyde [periplasm]. Formaldehyde transport via diffusion (extracellular to periplasm), no gene assigned.
- Fe2+ [extracellular space] ⇌ Fe2+ [periplasm]. Iron (II) transport via diffusion (extracellular to periplasm), encoded by WP_008618317.1 or WP_040476744.1.
- Fe3+ [extracellular space] ⇌ Fe3+ [periplasm]. Iron (III) transport via diffusion (extracellular to periplasm), encoded by WP_008618317.1 or WP_040476744.1.
- Formate [extracellular space] ⇌ Formate [periplasm]. Formate transport via diffusion (extracellular to periplasm), encoded by WP_008618317.1 or WP_040476744.1.
- Fumarate [extracellular space] ⇌ Fumarate [periplasm]. Fumarate transport via diffusion (extracellular to periplasm), no gene assigned.
- D-Galacturonate [extracellular space] ⇌ D-Galacturonate [periplasm]. D-galacturonate transport via diffusion (extracellular to periplasm), encoded by WP_008618317.1 or WP_040476744.1.
- D-Glucuronate [extracellular space] ⇌ D-Glucuronate [periplasm]. D-glucuronat transport via diffusion (extracellular to periplasm), encoded by WP_008618317.1 or WP_040476744.1.
- Glycerol [extracellular space] ⇌ Glycerol [periplasm]. Glycerol transport via diffusion (extracellular to periplasm), encoded by WP_008616850.1 or WP_008618317.1 or WP_040476744.1.
- H2O [extracellular space] ⇌ H2O [periplasm]. H2O transport via diffusion (extracellular to periplasm), encoded by WP_008618317.1 or WP_008620543.1 or WP_008621026.1 or WP_040476744.1 (can also be spontaneous).
- H2 [extracellular space] ⇌ H2 [periplasm]. Hydrogen transport via diffusion (extracellular to periplasm), encoded by WP_008618317.1 or WP_040476744.1.
- H+ [extracellular space] ⇌ H+ [periplasm]. Proton transport via diffusion (extracellular to periplasm), encoded by WP_008618317.1 or WP_040476744.1.
- Hexanoate (n-C6:0) [extracellular space] ⇌ Hexanoate (n-C6:0) [periplasm]. Hexanoate transport via diffusion (extracellular to periplasm), no gene assigned.
- Hypoxanthine [extracellular space] ⇌ Hypoxanthine [periplasm]. Hypoxanthine transport via diffusion (extracellular to periplasm), encoded by WP_008618317.1 or WP_040476744.1.
- Isocitrate [extracellular space] ⇌ Isocitrate [periplasm]. Citrate transport via diffusion extracellular to periplasm, encoded by WP_008617827.1.
- L-Isoleucine [extracellular space] ⇌ L-Isoleucine [periplasm]. L-isoleucine transport via diffusion (extracellular to periplasm), encoded by WP_008618317.1 or WP_040476744.1.
- Potassium [extracellular space] ⇌ Potassium [periplasm]. Potassium transport via diffusion (extracellular to periplasm), encoded by WP_008618317.1 or WP_040476744.1.
- L-Leucine [extracellular space] ⇌ L-Leucine [periplasm]. L-leucine transport via diffusion (extracellular to periplasm), encoded by WP_008618317.1 or WP_040476744.1.
- L-Lactate [extracellular space] ⇌ L-Lactate [periplasm]. L-lactate transport via diffusion (extracellular to periplasm), no gene assigned.
- L-Lysine [extracellular space] ⇌ L-Lysine [periplasm]. L-lysine transport via diffusion (extracellular to periplasm), encoded by WP_008618317.1 or WP_040476744.1.
- D-Malate [extracellular space] ⇌ D-Malate [periplasm]. D-Malate transport via diffusion (extracellular to periplasm), no gene assigned.
- Melibiose [extracellular space] ⇌ Melibiose [periplasm]. Melibiose transport via diffusion (extracellular to periplasm), no gene assigned.
- Methanol [extracellular space] ⇌ Methanol [periplasm]. Methanol transport via diffusion (extracellular to periplasm), encoded by WP_008618317.1 or WP_040476744.1.
- Magnesium [extracellular space] ⇌ Magnesium [periplasm]. Magnesium (Mg+2) transport via diffusion (extracellular to periplasm), encoded by WP_008618317.1 or WP_040476744.1.
- Mn2+ [extracellular space] ⇌ Mn2+ [periplasm]. Manganese (Mn+2) transport via diffusion (extracellular to periplasm), encoded by WP_008618317.1 or WP_040476744.1.
- Molybdate [extracellular space] ⇌ Molybdate [periplasm]. Molybdate transport via diffusion (extracellular to periplasm), encoded by WP_008618317.1 or WP_040476744.1.
- Sodium [extracellular space] ⇌ Sodium [periplasm]. Sodium transport via diffusion (extracellular to periplasm), encoded by WP_008618317.1 or WP_040476744.1.
- Ammonium [extracellular space] ⇌ Ammonium [periplasm]. Ammonia transport via diffusion (extracellular to periplasm), encoded by WP_008618317.1 or WP_040476744.1 (can also be spontaneous).
- Nickel [extracellular space] ⇌ Nickel [periplasm]. Nickel transport via diffusion (extracellular to periplasm), encoded by WP_008618317.1 or WP_040476744.1.
- Nitrite [extracellular space] ⇌ Nitrite [periplasm]. Nitrite transport via diffusion (extracellular to periplasm), encoded by WP_008618317.1 or WP_040476744.1.
- Nitrate [extracellular space] ⇌ Nitrate [periplasm]. Nitrate transport via diffusion (extracellular to periplasm), encoded by WP_008618317.1 or WP_040476744.1.
- Oxaloacetate [extracellular space] ⇌ Oxaloacetate [periplasm]. Oxaloacetate transport via diffusion extracellular to periplasm (EC 5.3.2.2), encoded by WP_008617827.1.
- Octanoate (n-C8:0) [extracellular space] ⇌ Octanoate (n-C8:0) [periplasm]. Octanoate transport via diffusion (extracellular to periplasm), no gene assigned.
- Orotate [extracellular space] ⇌ Orotate [periplasm]. Orotate transport via diffusion (extracellular to periplasm), no gene assigned.
- Phenylacetaldehyde [extracellular space] ⇌ Phenylacetaldehyde [periplasm]. Phenethylacetaldehyde transport via diffusion (extracellular to periplasm), no gene assigned.
- Phosphate [extracellular space] ⇌ Phosphate [periplasm]. Phosphate transport via diffusion (extracellular to periplasm), encoded by WP_008618317.1 or WP_040476744.1.
- Propionate (n-C3:0) [extracellular space] ⇌ Propionate (n-C3:0) [periplasm]. Propionate transport via diffusion, encoded by WP_008618317.1 or WP_040476744.1.
- Phenylpropanoate [extracellular space] ⇌ Phenylpropanoate [periplasm]. 3-phenylpropionate transport via diffusion (extracellular to periplasm), no gene assigned.
- Putrescine [extracellular space] ⇌ Putrescine [periplasm]. Putrescine transport via diffusion (extracellular to periplasm), no gene assigned.
- Pyruvate [extracellular space] ⇌ Pyruvate [periplasm]. Pyruvate transport via diffusion (extracellular to periplasm), encoded by WP_008618317.1 or WP_040476744.1.
- Quinate [extracellular space] ⇌ Quinate [periplasm]. Quinate transport via diffusion (extracellular to periplasm), no gene assigned.
- Raffinose [extracellular space] ⇌ Raffinose [periplasm]. Raffinose transport transport via diffusion extracellular to periplasm, encoded by WP_008617827.1.
- Sulfite [extracellular space] ⇌ Sulfite [periplasm]. Sulfite transport via diffusion (extracellular to periplasm), encoded by WP_008618317.1 or WP_040476744.1.
- Sulfate [extracellular space] ⇌ Sulfate [periplasm]. Sulfate transport via diffusion (extracellular to periplasm), encoded by WP_008618317.1 or WP_040476744.1.
- D-tartrate [extracellular space] ⇌ D-tartrate [periplasm]. D-tartrate transport via diffusion (extracellular to periplasm), no gene assigned.
- Taurine [extracellular space] ⇌ Taurine [periplasm]. Taurine transport via diffusion (extracellular to periplasm), encoded by WP_008618317.1 or WP_040476744.1.
- Tetrathionate [extracellular space] ⇌ Tetrathionate [periplasm]. Tetrathionate transport via diffusion extracellular to periplasm, encoded by WP_008617827.1.
- L-Threonine [extracellular space] ⇌ L-Threonine [periplasm]. L-threonine transport via diffusion (extracellular to periplasm), no gene assigned.
- Thiosulfate [extracellular space] ⇌ Thiosulfate [periplasm]. Thiosulfate transport via diffusion (extracellular to periplasm), encoded by WP_008618317.1 or WP_040476744.1.
- L-Valine [extracellular space] ⇌ L-Valine [periplasm]. L-valine transport via diffusion (extracellular to periplasm), encoded by WP_008618317.1 or WP_040476744.1.
- Zinc [extracellular space] ⇌ Zinc [periplasm]. Zinc (Zn+2) transport via diffusion (extracellular to periplasm), encoded by WP_008618317.1 or WP_040476744.1.